Mismatch repair - Carboxydocella thermautotrophica
KEGG pathway cthm03430
Organism: Carboxydocella thermautotrophica (Prokaryotes > Bacteria > Clostridia > Carboxydocella)
Derived from the reference map by orthology, which does not show that the pathway is active here.
Only part of this genome's gene assignments is listed here.
Class: Genetic Information Processing > Replication and repair

[Genes]
* CFE_0199: DNA ligase (NAD+) [K01972; EC 6.5.1.2]
* CFE_0672: DNA polymerase III subunit alpha [K02337; EC 2.7.7.7]
* CFE_0002: DNA polymerase III subunit beta [K02338; EC 2.7.7.7]
* CFE_0791: DNA polymerase III subunit delta [K02340; EC 2.7.7.7]
* CFE_0017: DNA polymerase III subunit delta' [K02341; EC 2.7.7.7]
* CFE_0515: DNA polymerase III subunit epsilon [K02342; EC 2.7.7.7]
* CFE_2162: DNA polymerase III subunit gamma/tau [K02343; EC 2.7.7.7]
* CFE_1446: DNA mismatch repair protein MutS [K03555]
* CFE_1447: DNA mismatch repair protein MutL [K03572]
* CFE_0954: exodeoxyribonuclease VII large subunit [K03601; EC 3.1.11.6]
* CFE_0955: exodeoxyribonuclease VII small subunit [K03602; EC 3.1.11.6]
* CFE_1548: DNA polymerase III subunit alpha, Gram-positive type [K03763; EC 2.7.7.7]
* CFE_0009: DNA adenine methylase [K06223; EC 2.1.1.72]
* CFE_2030: DNA mismatch repair protein MutS2 [K07456]
* CFE_1759: single-stranded-DNA-specific exonuclease [K07462; EC 3.1.-.-]
